Two-component system - Leuconostoc suionicum
KEGG pathway lsu02020
Organism: Leuconostoc suionicum (Prokaryotes > Bacteria > Bacilli > Leuconostoc)
The steps and any description are KEGG's general ones. This genome's genes are matched to them by orthology.
Class: Environmental Information Processing > Signal transduction

[Interactions and regulation (reference wiring, genes placed by orthology)]
Orthophosphate is linked to A6B45_02850 [phoR] (relation type not given).
A6B45_02850 [phoR] activates A6B45_02840 [phoB1] by phosphorylation.
A6B45_09405 [vicK] activates A6B45_09410 [vicR] by phosphorylation.
A6B45_09410 [vicR] induces expression of A6B45_08375 [gtfB_C_D].
A6B45_05435 [ydfH] activates A6B45_05430 [ydfI] by phosphorylation.
A6B45_05430 [ydfI] induces expression of A6B45_05440 [ydfJ].
Bacitracin is linked to the complex of A6B45_04055 [braE] + A6B45_04050 [braD] (relation type not given).
A6B45_08680 [ciaH] inhibits A6B45_08685 [ciaR].
A6B45_08685 [ciaR] induces expression of A6B45_08685 [ciaR] and A6B45_08680 [ciaH].
A6B45_08270 [arlS] activates A6B45_08275 [arlR] by phosphorylation.
A6B45_04055 [braE] activates A6B45_04045 [braS].
A6B45_04045 [braS] activates A6B45_04040 [braR] by phosphorylation.
A6B45_04040 [braR] induces expression of A6B45_04050 [braD] and A6B45_04055 [braE].

[Genes]
A6B45_02850: histidine kinase [K07636; EC 2.7.13.3]
A6B45_02840: DNA-binding response regulator [K07658]
A6B45_02845: phosphate ABC transporter substrate-binding protein [K02040]
A6B45_02855: phosphate ABC transporter substrate-binding protein [K02040]
A6B45_09390: serine protease [K04771; EC 3.4.21.107]
A6B45_08675: serine protease [K04771; EC 3.4.21.107]
A6B45_09405: PAS domain-containing sensor histidine kinase [K07652; EC 2.7.13.3]
A6B45_09410: DNA-binding response regulator [K07668]
A6B45_08375: glucosyltransferase [K00689; EC 2.4.1.5]
A6B45_00005: chromosomal replication initiator protein DnaA [K02313]
A6B45_04055: peptide ABC transporter permease [K19084]
A6B45_04050: bacteriocin ABC transporter ATP-binding protein [K19083]
A6B45_04045: histidine kinase [K19081; EC 2.7.13.3]
A6B45_04040: DNA-binding response regulator [K19082]
A6B45_08720: D-alanine--poly(phosphoribitol) ligase [K03367; EC 6.1.1.13]
A6B45_08715: D-alanyl-lipoteichoic acid biosynthesis protein DltB [K03739]
A6B45_08710: D-alanine--poly(phosphoribitol) ligase subunit 2 [K14188; EC 6.1.1.13]
A6B45_08705: D-alanyl-lipoteichoic acid biosynthesis protein DltD [K03740]
A6B45_01830: hypothetical protein [K14205; EC 2.3.2.3]
A6B45_08680: two-component sensor histidine kinase [K14982; EC 2.7.13.3]
A6B45_08685: DNA-binding response regulator [K14983]
A6B45_01350: peptidase M15 [K07260; EC 3.4.17.14]
A6B45_08270: two-component sensor histidine kinase [K18940; EC 2.7.13.3]
A6B45_08275: DNA-binding response regulator [K18941]
A6B45_04790: citrate:sodium symporter [K11616]
A6B45_00040: DNA-binding response regulator [K07707]
A6B45_00430: DNA-binding response regulator [K07707]
A6B45_05435: histidine kinase [K11623; EC 2.7.13.3]
A6B45_05430: DNA-binding response regulator [K11624]
A6B45_05440: hypothetical protein [K11625]
A6B45_03470: type I glutamate--ammonia ligase [K01915; EC 6.3.1.2]
A6B45_03835: acetyl-CoA acetyltransferase [K00626; EC 2.3.1.9]
A6B45_02720: cytochrome D ubiquinol oxidase subunit I [K00425; EC 7.1.1.7]
A6B45_02725: cytochrome C oxidase assembly protein [K00426; EC 7.1.1.7]
